Target: Gpm6a
Organism: Rattus norvegicus (translated from human by orthology)
Evidence: text mining, prediction, high-throughput screens or automatic expansion of pathway diagrams; not curated as such by hand
Identifier: Q812E9
Protein name: Neuronal membrane glycoprotein M6-a

Text-mined or predicted regulation:
Transcription factors without a cited paper, each regulates transcription of Gpm6a: A0A8I5ZMQ8, Esr1, Foxa1, Gata3, Runx1, Tal1, Tfap2c [PAZAR, DoRothEA confidence D]; A6I0N3, A6IHU9, Mafb, Nme2, Pdx1, Pou4f2, Sox11 [ReMap, DoRothEA confidence D]; Mitf [ARACNe-GTEx, PAZAR, DoRothEA confidence D]
Phosphorylation at Ser267 by Prkca [PhosphoNetworks]